A KEGG organism pathway
Organism: Saccharopolyspora sp. ASAGF58 (Prokaryotes > Bacteria > Actinomycetota > Saccharopolyspora)
Derived from the reference map by orthology, which does not show that the pathway is active here.

Reactions
* Chorismate => 2-Amino-2-deoxyisochorismate. 2-Amino-2-deoxyisochorismate + L-Glutamate <=> Chorismate + L-Glutamine (R08956, EC 2.6.1.86). Catalysed by 2-amino-4-deoxychorismate synthase: FDZ84_16250.
* 2-Amino-2-deoxyisochorismate => (5S,6S)-6-Amino-5-hydroxycyclohexa-1,3-diene-1-carboxylate. 2-Amino-2-deoxyisochorismate + H2O <=> (5S,6S)-6-Amino-5-hydroxycyclohexa-1,3-diene-1-carboxylate + Pyruvate (R11463, EC 3.3.2.15). Catalysed by trans-2,3-dihydro-3-hydroxyanthranilic acid synthase: FDZ84_16255.
* (5S,6S)-6-Amino-5-hydroxycyclohexa-1,3-diene-1-carboxylate <=> (1R,6S)-6-Amino-5-oxocyclohex-2-ene-1-carboxylate (R09707, EC 5.3.3.17). Catalysed by trans-2,3-dihydro-3-hydroxyanthranilate isomerase: FDZ84_16240.
* (1R,6S)-6-Amino-5-oxocyclohex-2-ene-1-carboxylate => (1R,5aS,6R)-4a-Hydroxy-1,4,4a,5,5a,6,9,10a-octahydrophenazine-1,6-dicarboxylate. 2 (1R,6S)-6-Amino-5-oxocyclohex-2-ene-1-carboxylate <=> (1R,5aS,6R)-4a-Hydroxy-1,4,4a,5,5a,6,9,10a-octahydrophenazine-1,6-dicarboxylate + H2O (R11568). Catalysed by phenazine biosynthesis protein: FDZ84_16235.
* (1R,5aS,6R)-4a-Hydroxy-1,4,4a,5,5a,6,9,10a-octahydrophenazine-1,6-dicarboxylate => (1R,6R)-1,4,5,5a,6,9-Hexahydrophenazine-1,6-dicarboxylate. (1R,5aS,6R)-4a-Hydroxy-1,4,4a,5,5a,6,9,10a-octahydrophenazine-1,6-dicarboxylate <=> (1R,6R)-1,4,5,5a,6,9-Hexahydrophenazine-1,6-dicarboxylate + H2O (R11569). Catalysed by phenazine biosynthesis protein: FDZ84_16235.
* Chorismate => Anthranilate. Chorismate + L-Glutamine <=> Anthranilate + Pyruvate + L-Glutamate (R00986, EC 4.1.3.27). Catalysed by anthranilate synthase component I: FDZ84_03910.

This pathway is Phenazine biosynthesis - Saccharopolyspora sp. ASAGF58.
KEGG pathway sacg00405
Class: Metabolism > Biosynthesis of other secondary metabolites
